MapMan bin: development > unspecified;signalling > light;protein > degradation > ubiquitin
Species: Chlamydomonas reinhardtii
Database: MapMan bin assignment (MapMan 3, JGI v5.5)
Parent bin: development > unspecified;signalling > light;protein > degradation
Child terms with annotated genes: development > unspecified;signalling > light;protein > degradation > ubiquitin > E3 (1)

development > unspecified;signalling > light;protein > degradation > ubiquitin > E3 (1):
- CHLRE_01g053850v5 (uncharacterized protein)
